Glycogen biosynthesis in Pulveribacter suum

Class: Glycan biosynthesis. Proteins placed by automatic annotation (unreviewed entries).

Member: glucose-1-phosphate adenylyltransferase (EC 2.7.7.27). Genes: glgC (C7H73_09335, A0A2P1NL88)
  alpha-D-glucose 1-phosphate + ATP + H(+) = ADP-alpha-D-glucose + diphosphate [RHEA:12120]
Member: starch synthase (EC 2.4.1.21). Genes: glgA (C7H73_09315, A0A2P1NLA1)
  [(1->4)-alpha-D-glucosyl](n) + ADP-alpha-D-glucose = [(1->4)-alpha-D-glucosyl](n+1) + ADP + H(+) [RHEA:18189]
Other members. Genes: glgB (C7H73_09340, A0A2P1NL85)
